Organism: Chara braunii
Source: MapMan bin assignment (PLAZA 5.0)

Genes assigned to this bin (1):
- CBR_g48133

MapMan bin: Protein modification > targeting peptide maturation > endomembrane system > SPC endoplasmic signal peptidase complex > component SPCs1
Identifier: 18.11.1.1.2
Parent bin: Protein modification > targeting peptide maturation > endomembrane system > SPC endoplasmic signal peptidase complex
